Glycosylphosphatidylinositol-anchor biosynthesis in Frieseomelitta varia

Class: Glycolipid biosynthesis. Proteins placed by automatic annotation (unreviewed entries).

Other members. Genes: E2986_11268 (A0A833RBB9), E2986_08841 (A0A833RL07), E2986_05855 (A0A833RN58), E2986_08290 (A0A833RRU9), E2986_04109 (A0A833RUG9), E2986_03679 (A0A833S6P9), E2986_05092 (A0A833SGM0), E2986_10276 (A0A833VJ43), E2986_06802 (A0A833VL61), E2986_03882 (A0A833VNS2), E2986_10538 (A0A833VRT0), E2986_12159 (A0A833VSH7), E2986_01438 (A0A833VUF9), E2986_13989 (A0A833W2M1)
